L-methionine biosynthesis via de novo pathway in Alteromonas marina

Class: Amino-acid biosynthesis. Proteins placed by automatic annotation (unreviewed entries).

Sub-pathway: L-homoserine from L-aspartate
Step 1 of 3: aspartate kinase (EC 2.7.2.4). Genes: RJ41_09405 (A0A0B3YGN4)
  L-aspartate + ATP = 4-phospho-L-aspartate + ADP [RHEA:23776]
Step 1 of 3: aspartate kinase (EC 2.7.2.4); homoserine dehydrogenase (EC 1.1.1.3). Genes: thrA (RJ41_07315, A0A0B3YID6)
  L-aspartate + ATP = 4-phospho-L-aspartate + ADP [RHEA:23776]
  L-homoserine + NAD(+) = L-aspartate 4-semialdehyde + NADH + H(+) [RHEA:15757]
  L-homoserine + NADP(+) = L-aspartate 4-semialdehyde + NADPH + H(+) [RHEA:15761]
Step 2 of 3: aspartate-semialdehyde dehydrogenase (EC 1.2.1.11). Genes: asd (RJ41_15220, A0A0B3Y0P8), asd (RJ41_03065, A0A0B3YHI3)
  L-aspartate 4-semialdehyde + phosphate + NADP(+) = 4-phospho-L-aspartate + NADPH + H(+) [RHEA:24284]

Sub-pathway: O-succinyl-L-homoserine from L-homoserine
Step 1 of 1: homoserine O-succinyltransferase (EC 2.3.1.46). Genes: metAS (RJ41_16340, A0A0B3Y6J1)
  L-homoserine + succinyl-CoA = O-succinyl-L-homoserine + CoA [RHEA:22008]
